Cell wall organisation > lignin > monolignol glycosylation and deglycosylation > coniferin beta-glucosidase
Sorghum bicolor, MapMan bin assignment (PLAZA 5.0)

Identifier: 21.6.3.2
Parent bin: Cell wall organisation > lignin > monolignol glycosylation and deglycosylation

Genes assigned to this bin (10):
LOC8064478, LOC8064479, LOC8064482, LOC8064483, LOC8064485, LOC8064486, LOC8064487, LOC8064488, LOC8075927, LOC8075928
